Chorismate biosynthesis in Legionella waltersii

Class: Metabolic intermediate biosynthesis. Proteins placed by automatic annotation (unreviewed entries).

Sub-pathway: chorismate from D-erythrose 4-phosphate and phosphoenolpyruvate
Step 1 of 7: 3-deoxy-7-phosphoheptulonate synthase (EC 2.5.1.54). Genes: aroF (Lwal_1011, A0A0W1AK67)
  D-erythrose 4-phosphate + phosphoenolpyruvate + H2O = 7-phospho-2-dehydro-3-deoxy-D-arabino-heptonate + phosphate [RHEA:14717]
Step 2 of 7: 3-dehydroquinate synthase (EC 4.2.3.4). Genes: aroB (Lwal_0404, A0A0W1ANT3)
  7-phospho-2-dehydro-3-deoxy-D-arabino-heptonate = 3-dehydroquinate + phosphate [RHEA:21968]
Step 3 of 7: 3-dehydroquinate dehydratase (EC 4.2.1.10). Genes: aroQ (Lwal_2498, A0A0W1A2P1)
  3-dehydroquinate = 3-dehydroshikimate + H2O [RHEA:21096]
Step 4 of 7: shikimate dehydrogenase (NADP(+)) (EC 1.1.1.25). Genes: aroE (Lwal_2021, A0A0W1A4P1)
  shikimate + NADP(+) = 3-dehydroshikimate + NADPH + H(+) [RHEA:17737]
Step 5 of 7: shikimate kinase (EC 2.7.1.71). Genes: aroK (Lwal_3003, A0A0W1A0R3), aroK (Lwal_0403, A0A0W1ANP0)
  shikimate + ATP = 3-phosphoshikimate + ADP + H(+) [RHEA:13121]
Step 6 of 7: 3-phosphoshikimate 1-carboxyvinyltransferase (EC 2.5.1.19). Genes: aroA (Lwal_0759, A0A0W1ALQ3)
  3-phosphoshikimate + phosphoenolpyruvate = 5-O-(1-carboxyvinyl)-3-phosphoshikimate + phosphate [RHEA:21256]
Step 7 of 7: chorismate synthase (EC 4.2.3.5). Genes: aroC (Lwal_1228, A0A0W1AGP8)
  5-O-(1-carboxyvinyl)-3-phosphoshikimate = chorismate + phosphate [RHEA:21020]
